Organism: Cucumis melo
Source: MuskmelonCyc enzyme list, placed on PMN pathways by enzyme name (computationally predicted pathway/genome database)

Reaction steps:
1. coenzyme A + oxalate + ATP => oxalyl-CoA + diphosphate + AMP (EC 6.2.1.8)
   enzyme: oxalate--CoA ligase, encoded by MELO3C005498.2, MELO3C005663.2
2. H+ + oxalyl-CoA => CO2 + formyl-CoA (EC 4.1.1.8)
   enzyme: oxalyl-CoA decarboxylase, encoded by MELO3C010381.2
3. H2O + formyl-CoA => H+ + formate + coenzyme A (EC 3.1.2.10)
   no enzyme is linked to this step in the database
4. formate + NAD+ => CO2 + NADH (EC 1.17.1.9)
   enzyme: formate dehydrogenase, encoded by MELO3C009956.2

Genes (4): MELO3C005498.2, MELO3C005663.2, MELO3C010381.2, MELO3C009956.2

This is the pathway oxalate degradation VI

Identifier: PWY-7985
Pathway class: Oxalate Degradation
Evidence in the reference record: computational

Summary (from the reference record of this pathway):
Oxalate is the most oxidized two-carbon compound. It is made in high concentrations by some plants and fungi and can reach high micromolar concentrations in soil. Oxalate is toxic to mammals but is metabolized by many bacteria and plants by various pathways. In high concentrations, it causes death in humans and animals because of its corrosive effects, while smaller amounts can cause various pathological disorders, including hyperoxaluria, calcium oxalate stones, pyridoxine deficiency, and even renal failure. In oxalate-accumulating plants, calcium oxalate crystal accumulation occurs in specialized idioblast cells. The crystals are thought to deter herbivore feeding [PMID 16514014] and may also serve a role in regulating free calcium levels [PMID 15862089]. EC 6.2.1.8, oxalate—CoA ligase, the key enzyme in this pathway, was originally reported from extracts of seeds from peas [PMID 13705596, 16655888] and eventually also from lupin, pumpkin and wheat germ [PMID 4288975]. The AAE3 gene that encodes the enzyme in Arabidopsis thaliana was discovered many years later. Assays with several carboxylic and fatty acids yielded very low activity, indicating that the enzyme is highly specific for oxalate. Two mutant strains were shown to have three-fold higher levels of oxalate compared with the wild type and to have reduced and delayed germination, indicating that the enzyme is required in Arabidopsis for oxalate degradation [PMID 22447686]. Studies of the orthologous enzyme from yeast suggested that the enzyme catalyzes the first step in an oxalate degradation pathway. Since no other oxalate degrading enzymes such as EC 4.1.1.2, oxalate decarboxylase, or EC 1.2.3.4, oxalate oxidase, have been found in yeast, the AAE3-dependent pathway of oxalate degradation may be the sole pathway of degrading oxalate to CO2 in yeast [PMID 24291261].
